ABC transporters - Pseudomonas entomophila
KEGG pathway pen02010
Organism: Pseudomonas entomophila (Prokaryotes > Bacteria > other Gammaproteobacteria > Pseudomonas)
Projected from a reference pathway through KEGG orthologs, so not all of it need apply to this organism.
Class: Environmental Information Processing > Membrane transport

Interactions and regulation (reference wiring, genes placed by orthology)
  Key: -> activation, -| inhibition, => induced expression, =| repressed expression, --- binding, -+- dissociation, ..> indirect effect, -/- lost interaction, ... state change.
  Sulfate/Thiosulfate is linked to the complex of cysA + cysW + cysT + sbp (relation type not given)
  Orthophosphate is linked to the complex of pstB + pstA + pstC + pstS/PSEEN3030 [pstS] (relation type not given)
  L-Lysine/L-Arginine/L-Ornithine is linked to the complex of PSEEN1857 [hisQ] + PSEEN1856 [hisM] + PSEEN1855 [hisP] (relation type not given)
  Orthophosphoric monoester is linked to the complex of PSEEN0993 [phnC] + PSEEN0994 [phnE]/PSEEN0995 [phnE] + PSEEN0992 [phnD]/PSEEN2877 [phnD] (relation type not given)
  L-Histidine is linked to the complex of PSEEN1855 [hisP] + PSEEN1857 [hisQ] + PSEEN1856 [hisM] + PSEEN1858 [hisJ] (relation type not given)
  Taurine is linked to the complex of tauB + tauC + tauA (relation type not given)
  Alkanesulfonate is linked to the complex of ssuB group (ssuB, PSEEN0148 [ssuB], PSEEN0180 [ssuB], PSEEN3440 [ssuB]) + ssuC group (ssuC, PSEEN0149 [ssuC], PSEEN0181 [ssuC], PSEEN3438 [ssuC], PSEEN3439 [ssuC]) + ssuA group (ssuA, PSEEN0147 [ssuA], PSEEN0182 [ssuA], PSEEN3419 [ssuA]) (relation type not given)
  L-Glutamate/L-Aspartate is linked to the complex of gltL + gltJ + gltK + gltI (relation type not given)
  Fe3+ is linked to the complex of PSEEN0267 [afuC]/PSEEN1200 [afuC] + PSEEN0268 [afuB]/PSEEN4936 [afuB]/PSEEN5310 [afuB] + PSEEN0269 [afuA]/PSEEN4935 [afuA]/PSEEN5311 [afuA] (relation type not given)
  Molybdate is linked to the complex of modC + modB + modA (relation type not given)
  L-Cystine is linked to the complex of PSEEN0205 [tcyC] + PSEEN0206 [tcyB] + PSEEN0207 [tcyA]/PSEEN5250 [tcyA] (relation type not given)
  L-Amino acid is linked to the complex of aapP + aapM + aapQ + aapJ (relation type not given)
  Lipoprotein is linked to the complex of PSEEN3707 [lolD] + PSEEN3706 [lolC_E_F]/PSEEN3708 [lolC_E_F] (relation type not given)
  Putrescine is linked to the complex of potI + potG + potF-1 group (potF-1, potF-2, PSEEN1048 [potF], PSEEN2192 [potF], PSEEN2900 [potF], PSEEN3510 [potF], PSEEN3584 [potF], PSEEN4631 [potF], PSEEN5489 [potF]) + potH (relation type not given)
  L-Arginine/L-Ornithine is linked to the complex of aotP-2/aotP-1 + atoQ-2/aotQ-1 + aotM-2/aotM-1 + atoJ-2/aotJ-1 (relation type not given)
  Lipopolysaccharide is linked to the complex of PSEEN1094 [lptB] + PSEEN4441 [lptG] + conserved hypothetical protein (relation type not given)
  Heme is linked to the complex of ccmA + ccmB + ccmC (relation type not given)
  Maltose/Maltodextrin is linked to mltK/PSEEN4409 [msmX] (relation type not given)
  Betaine/Choline/L-Proline is linked to the complex of PSEEN2603 [proV]/PSEEN5190 [proV] + PSEEN2456 [proW]/PSEEN2602 [proW]/PSEEN5189 [proW] + PSEEN0033 [proX] group (PSEEN0033 [proX], PSEEN1453 [proX], PSEEN2457 [proX], PSEEN2601 [proX], PSEEN5181 [proX], PSEEN5188 [proX]) (relation type not given)
  Betaine/Choline/L-Proline is linked to the complex of PSEEN1040 [opuA] + PSEEN1041 [opuBD]/PSEEN1043 [opuBD] + PSEEN1042 [opuC] (relation type not given)
  Galactose oligosaccharide/Cyclomaltodextrin/Maltodextrin is linked to mltK/PSEEN4409 [msmX] (relation type not given)
  L-Lysine/L-Arginine/L-Ornithine is linked to the complex of PSEEN5209 [putative lysine/arginine/ornithine/histidine/octopine transport system permease protein] + PSEEN5207 [putative lysine/arginine/ornithine/histidine/octopine transport system ATP-binding protein] + PSEEN5210 [putative lysine/arginine/ornithine/histidine/octopine transport system permease protein] + PSEEN5208 [putative lysine/arginine/ornithine/histidine/octopine transport system substrate-binding protein] (relation type not given)
  L-Valine/L-Leucine/L-Isoleucine is linked to the complex of livF/PSEEN4913 [livF] + livG/PSEEN4914 [livG] + livM/PSEEN4915 [livM] + livH/PSEEN4916 [livH] + livK/PSEEN4917 [livK] (relation type not given)
  Melibiose/Raffinose/Isomaltotriose is linked to PSEEN4409 [msmX] (relation type not given)
  Mannitol/D-Sorbitol is linked to the complex of mltK/PSEEN4409 [msmX] + mltG + mltF + mltE (relation type not given)
  D-Methionine is linked to the complex of PSEEN0068 [metN]/PSEEN0199 [metN] + metI/PSEEN0067 [metI] + PSEEN0066 [metQ]/PSEEN0200 [metQ]/PSEEN5262 [metQ] (relation type not given)
  Urea is linked to the complex of PSEEN4892 [urtE] + PSEEN4891 [urtD] + PSEEN4890 [urtC] + PSEEN4889 [urtB] + PSEEN4888 [urtA] (relation type not given)
  Sucrose/Maltose/alpha,alpha-Trehalose is linked to PSEEN4409 [msmX] (relation type not given)
  Dipeptide/Heme/5-Aminolevulinate is linked to the complex of dppF + dppD + dppC + dppB + dppA group (dppA, dppA-2, dppA-3, PSEEN5430 [dppA]) (relation type not given)
  alpha,alpha-Trehalose/Maltose is linked to mltK (relation type not given)
  Cellobiose is linked to PSEEN4409 [msmX] (relation type not given)
  alpha-1,5-L-Arabinobiose/alpha-1,5-L-Arabinotriose/alpha-1,5-L-Arabinotetraose is linked to PSEEN4409 [msmX] (relation type not given)
  Chitobiose is linked to PSEEN4409 [msmX] (relation type not given)
  Phospholipid is linked to the complex of ttg2A/PSEEN0097 [mlaF] + ttg2B/PSEEN0098 [mlaE] + ttg2D + ttg2C/PSEEN0096 [mlaD] + ttg2E (relation type not given)
  Vitamin B12 is linked to PSEEN0598 [btuF] (relation type not given)
  D-Glucose/D-Mannose is linked to the complex of PSEEN4409 [msmX] + PSEEN4410 [gtsC] + PSEEN4411 [gtsB] + PSEEN4412 [gtsA] (relation type not given)
  Zinc cation is linked to the complex of znuC/PSEEN3240 [znuC] + znuB/PSEEN3241 [znuB] + PSEEN0073 [znuA]/PSEEN3239 [znuA] (relation type not given)
  AI-2/D-Ribose/D-Xylose is linked to the complex of PSEEN1953 [rbsA] + PSEEN1954 [rbsC] + PSEEN1952 [rbsB] (relation type not given)

Genes
  sbp (PSEEN1665): periplasmic thiosulfate-binding protein [K02048]
  cysP (PSEEN5284): sulfate/thiosulfate import ABC transporter, periplasmic sulfate-binding protein [K23163]
  cysT (PSEEN5283): sulfate/thiosulfate import ABC transporter, membrane protein [K02046]
  cysW (PSEEN5282): sulfate/thiosulfate import ABC transporter, membrane protein [K02047]
  cysA (PSEEN5281): sulfate/thiosulfate import ABC transporter, ATP-binding protein [K02045; EC 7.3.2.3]
  tauA (PSEEN0213): taurine ABC transporter, periplasmic taurine-binding protein [K15551]
  tauC (PSEEN0211): taurine ABC transporter, permease protein [K15552]
  tauB (PSEEN0212): taurine ABC transporter, ATP-binding protein [K10831; EC 7.6.2.7]
  PSEEN0147: putative ABC transporter, periplasmic binding protein [K15553]
  PSEEN0182: putative aryl sulfate ester ABC transporter AstR, periplasmic binding protein [K15553]
  ssuA (PSEEN0218): sulfonate ABC transporter, periplasmic sulfonate-binding protein SsuA [K15553]
  PSEEN3419: putative ABC transporter, periplasmic sulfonate-binding protein [K15553]
  PSEEN0149: putative ABC transporter, permease protein [K15554]
  PSEEN0181: putative alkyl sulfate ester ABC transporter AstB, permease protein [K15554]
  ssuC (PSEEN0220): sulfonate ABC transporter, permease protein SsuC [K15554]
  PSEEN3438: putative ABC transporter, permease protein [K15554]
  PSEEN3439: putative ABC transporter, permease protein [K15554]
  PSEEN0148: putative ABC transporter, ATP-binding protein [K15555; EC 7.6.2.14]
  PSEEN0180: putative alkyl sulfate ester ABC transporter AstC, ATP-binding protein [K15555; EC 7.6.2.14]
  ssuB (PSEEN0221): sulfonate ABC transporter, ATP-binding subunit SsuB [K15555; EC 7.6.2.14]
  PSEEN3440: putative ABC transporter, ATP-binding protein [K15555; EC 7.6.2.14]
  modA (PSEEN2286): molybdate ABC transporter, periplasmic molybdate-binding protein [K02020]
  modB (PSEEN2285): molybdate ABC transporter, permease protein [K02018]
  modC (PSEEN2284): molybdate ABC transporter, ATP-binding protein [K02017; EC 7.3.2.5]
  PSEEN0269: putative ABC transporter, periplasmic binding protein [K02012]
  PSEEN4935: putative iron ABC transporter, periplasmic iron-binding protein [K02012]
  PSEEN5311: putative iron ABC transporter, periplasmic iron-binding protein [K02012]
  PSEEN0268: putative ABC transporter, permease protein [K02011]
  PSEEN4936: putative iron ABC transporter, permease protein [K02011]
  PSEEN5310: putative iron ABC transporter, permease protein [K02011]
  PSEEN0267: putative ABC transporter, ATP-binding protein [K02010; EC 7.2.2.7]
  PSEEN1200: putative ABC transporter, ATP-binding protein [K02010; EC 7.2.2.7]
  PSEEN1048: putative periplasmic polyamine-binding protein [K11073]
  PSEEN2192: putative periplasmic polyamine-binding protein [K11073]
  PSEEN2900: putative putrescine ABC transporter, periplasmic putrescine-binding protein [K11073]
  PSEEN3510: putative periplasmic polyamine-binding protein [K11073]
  PSEEN3584: putative ABC transporter, periplasmic polyamine-binding protein [K11073]
  PSEEN4631: putative periplasmic polyamine-binding protein [K11073]
  potF-1 (PSEEN5294): putrescine ABC transporter, periplasmic putrescine-binding protein [K11073]
  potF-2 (PSEEN5295): putrescine ABC transporter, periplasmic putrescine-binding protein [K11073]
  PSEEN5489: putative ABC transporter, periplasmic polyamine-binding protein [K11073]
  potI (PSEEN5291): putrescine ABC transporter, permease protein [K11074]
  potH (PSEEN5292): putrescine ABC transporter, permease protein [K11075]
  potG (PSEEN5293): puttaive putrescine ABC transporter, ATP-binding protein [K11076; EC 7.6.2.16]
  PSEEN0033: putative glycine betaine-binding protein [K02002]
  PSEEN1453: putative glycine betaine-binding protein, ABC type [K02002]
  PSEEN2457: putative amino acid transporter, periplasmic amino acid-binding protein [K02002]
  PSEEN2601: putative glycine betaine ABC transporter, periplasmic binding protein [K02002]
  PSEEN5181: putative substrate-binding region of ABC-type glycine transport system [K02002]
  PSEEN5188: putative glycine betaine/L-proline ABC transporter, periplasmic binding protein [K02002]
  PSEEN2456: putative amino acid transporter permease protein [K02001]
  PSEEN2602: putative glycine betaine ABC transporter, permease protein [K02001]
  PSEEN5189: putative glycine betaine/L-proline ABC transporter, permease protein [K02001]
  PSEEN2603: putative glycine betaine ABC transporter, ATP-binding protein [K02000; EC 7.6.2.9]
  PSEEN5190: putative glycine betaine/L-proline ABC transporter, ATP-binding subunit [K02000; EC 7.6.2.9]
  PSEEN1042: putative glycine betaine/carnitine/choline ABC transporter, periplasmic binding protein [K05845]
  PSEEN1041: putative glycine betaine/carnitine/choline ABC transporter, permease protein [K05846]
  PSEEN1043: putative glycine betaine/carnitine/choline ABC transporter, permease protein [K05846]
  PSEEN1040: putative glycine betaine/carnitine/choline ABC transporter, ATP-binding protein [K05847; EC 7.6.2.9]
  mltK (PSEEN1990): ATP-binding component of ABC mannitol transporter [K10111; EC 7.5.2.-]
  PSEEN4409: glucose ABC transporter, ATP-binding subunit [K10112; EC 7.5.2.-]
  mltE (PSEEN1993): mannitol ABC transporter, periplasmic mannitol-binding protein [K10227]
  mltF (PSEEN1992): mannitol ABC transporter, permease protein [K10228]
  mltG (PSEEN1991): mannitol ABC transporter, permease protein [K10229]
  ttg2D (PSEEN1102): toluene tolerance protein Ttg2D [K07323]
  PSEEN0096: conserved hypothetical protein [K02067]
  ttg2C (PSEEN1101): toluene tolerance ABC transporter, periplasmic substrate-binding protein [K02067]
  PSEEN0098: putative ABC transporter, permease protein [K02066]
  ttg2B (PSEEN1100): toluene tolerance ABC efflux transporter, permease [K02066]
  ttg2E (PSEEN1103): toluene-tolerance protein TtgE [K07122]
  PSEEN0097: putative ABC transporter, ATP-binding protein [K02065]
  ttg2A (PSEEN1099): toluene tolerance ABC efflux transporter, ATP-binding protein [K02065]
  PSEEN4412: putative glucose ABC transporter, periplasmic sugar-binding protein [K17315]
  PSEEN4411: putative glucose ABC transporter, permease protein [K17316]
  PSEEN4410: putative glucose ABC transporter, permease protein [K17317]
  PSEEN1952: putative ribose ABC transporter, periplasmic ribose-binding protein RbsB [K10439]
  PSEEN1954: putative ribose ABC transporter, permease protein RbsC [K10440]
  PSEEN1953: putative ribose ABC transporter, ATP-binding protein RbsA [K10441; EC 7.5.2.7]
  PSEEN1957: putative ribose ABC transporter, periplasmic ribose-binding protein RbsD [K06726; EC 5.4.99.62]
  PSEEN3030: putative periplamic phosphate-binding protein [K02040]
  pstS (PSEEN5473): phosphate ABC transporter, periplasmic phosphate-binding protein [K02040]
  pstC (PSEEN5472): phosphate ABC transporter, permease protein [K02037]
  pstA (PSEEN5471): phosphate ABC transporter, permease protein [K02038]
  pstB (PSEEN5470): phosphate ABC transporter, ATP-binding protein [K02036; EC 7.3.2.1]
  PSEEN0992: putative phosphonate ABC transporter, periplasmic phosphonate-binding protein [K02044]
  PSEEN2877: putative Phosphonate-binding periplasmic protein [K02044]
  PSEEN0994: putative phosphonate ABC transporter, permease protein [K02042]
  PSEEN0995: putative phosphonate ABC transporter, permease protein [K02042]
  PSEEN0993: putative phosphonate ABC transporter, ATP-binding protein [K02041; EC 7.3.2.2]
  PSEEN1856: putative amino acid ABC transporter, permease protein [K10015]
  PSEEN1857: putative amino acid ABC transporter, permease protein [K10016]
  PSEEN1855: putative amino acid ABC transporter, ATP-binding protein [K10017; EC 7.4.2.1]
  PSEEN1858: putative amino acid ABC transporter, periplasmic amino acid-binding protein [K10014]
  gltI (PSEEN1193): glutamate/aspartate ABC transporter, periplasmic binding protein [K10001]
  gltK (PSEEN1191): Glutamate-aspartate ABC transporter, permease protein [K10002]
  gltJ (PSEEN1192): glutamate/aspartate ABC transporter, permease protein [K10003]
  gltL (PSEEN1190): Glutamate-aspartate ABC transporter, ATP-binding protein [K10004; EC 7.4.2.1]
  aapJ (PSEEN4525): general amino acid ABC transporter, periplasmic binding protein [K09969]
  aapQ (PSEEN4524): general amino acid ABC transporter, permease protein [K09970]
  aapM (PSEEN4523): general amino acid ABC transporter, permease protein [K09971]
  aapP (PSEEN4522): general amino acid ABC transporter, ATP-binding protein [K09972; EC 7.4.2.1]
  PSEEN0207: putative amino acid ABC transporter, periplasmic amino acid-binding protein [K02424]
  PSEEN5250: putative periplasmic binding protein from ABC-type transporter [K02424]
  PSEEN0206: putative amino acid ABC transporter, permease protein [K10009]
  PSEEN0205: putative amino acid ABC transporter, ATP-binding protein [K10010; EC 7.4.2.1]
  atoJ-2 (PSEEN3280): Arginine/ornithine ABC transporter, periplasmic binding protein [K10022]
  aotJ-1 (PSEEN3887): arginine/ornithine periplasmic-binding protein AotJ [K10022]
  aotM-2 (PSEEN3282): arginine/ornithine ABC transporter, permease protein [K10023]
  aotM-1 (PSEEN3885): arginine/ornithine transport membrane protein AotM [K10023]
  atoQ-2 (PSEEN3281): Arginine/ornithine ABC transporter, permease protein [K10024]
  aotQ-1 (PSEEN3886): arginine/ornithine transport protein AotQ (membrane) [K10024]
  aotP-2 (PSEEN3284): arginine/ornithine transport protein AotP [K10025; EC 7.4.2.1]
  aotP-1 (PSEEN3884): arginine/ornithine transport ATP-binding protein AotP [K10025; EC 7.4.2.1]
  PSEEN5208: putative amino acid ABC transporter, periplasmic amino acid-binding protein [K23055]
  PSEEN5209: putative amino acid ABC transporter, permease protein [K23056]
  PSEEN5210: putative amino acid ABC transporter, permease protein [K23057]
  PSEEN5207: putative amino acid ABC transporter, ATP-binding protein [K23058; EC 7.4.2.1]
  livK (PSEEN1286): branched-chain amino acid ABC transporter, periplasmic amino acid-binding protein [K01999]
  PSEEN4917: branched-chain amino acid ABC transporter, periplasmic amino acid-binding protein [K01999]
  livH (PSEEN1285): branched-chain amino acid ABC transporter, permease protein [K01997]
  PSEEN4916: branched-chain amino acid ABC transporter, permease protein [K01997]
  livM (PSEEN1284): high-affinity branched-chain amino acid transport protein [K01998]
  PSEEN4915: branched-chain amino acid ABC transporter, permease protein [K01998]
  livG (PSEEN1283): branched-chain amino acid ABC transporter, ATP-binding protein [K01995]
  PSEEN4914: branched-chain amino acid ABC transporter, ATP-binding protein [K01995]
  livF (PSEEN1282): branched-chain amino acid ABC transporter, ATP-binding protein [K01996]
  PSEEN4913: branched-chain amino acid ABC transporter, ATP-binding protein [K01996]
  PSEEN0066: putative D-methionine-binding lipoprotein MetQ [K02073]
  PSEEN0200: putative D-methionine-binding periplasmic lipoprotein MetQ [K02073]
  PSEEN5262: putative lipoprotein [K02073]
  PSEEN0067: putative D-methionine ABC transporter MetI, membrane protein [K02072]
  metI (PSEEN0198): D-methionine ABC transporter, permease protein [K02072]
  PSEEN0068: putative D-methionine ABC transporter MetN, ATP-binding protein [K02071]
  PSEEN0199: putative D-methionine ABC transporter MetN, ATP-binding protein [K02071]
  PSEEN4888: putative branched-chain amino acid ABC transporter, periplasmic amino acid-binding protein [K11959]
  PSEEN4889: putative branched-chain amino acid ABC transporter, permease protein [K11960]
  PSEEN4890: putative branched-chain amino acid ABC transporter, permease protein [K11961]
  PSEEN4891: putative branched-chain amino acid transport ABC transporter, ATP-binding component [K11962]
  PSEEN4892: putative branched-chain amino acid ABC transporter, ATP-binding protein [K11963]
  dppA (PSEEN1057): dipeptide ABC transporter, periplasmic dipeptide-binding protein [K12368]
  dppA-2 (PSEEN1059): dipeptide ABC transporter, periplasmic peptide-binding protein [K12368]
  dppA-3 (PSEEN1060): dipeptide ABC transporter, periplasmic peptide-binding protein [K12368]
  PSEEN5430: putative periplasmic binding protein [K12368]
  dppB (PSEEN1056): dipeptide ABC transporter, permease protein [K12369]
  dppC (PSEEN1055): dipeptide ABC transporter, permease protein [K12370]
  dppD (PSEEN1054): dipeptide ABC transporter, ATP-binding protein [K12371]
  dppF (PSEEN1053): dipeptide ABC transporter, ATP-binding protein [K12372]
  PSEEN3152: putative ABC transporter, periplasmic binding protein [K13893]
  PSEEN3564: putative ABC transporter, periplamic binding protein [K13893]
  PSEEN3565: putative ABC transporter, periplamic binding protein [K13893]
  PSEEN3153: putative ABC transporter, permease protein [K13894]
  PSEEN3566: putative ABC transporter, permease protein [K13894]
  PSEEN3154: putative ABC transporter, permease protein [K13895]
  PSEEN3567: putative ABC transporter, permease protein [K13895]
  PSEEN3568: putative ABC transporter, ATP-binding protein [K13896]
  PSEEN0598: putative periplasmic cobalamin-binding protein HutB [K06858]
  PSEEN0073: putative Zinc ABC transporter ZnuA, periplasmic binding protein [K09815]
  PSEEN3239: putative cation ABC transporter, periplasmic cation-binding protein [K09815]
  znuB (PSEEN0070): Zinc ABC transporter, permease protein [K09816]
  PSEEN3241: putative cation ABC transporter, permease protein [K09816]
  znuC (PSEEN0071): Zinc ABC transporter, ATP-binding protein [K09817; EC 7.2.2.20]
  PSEEN3240: putative cation ABC transporter, ATP-binding protein [K09817; EC 7.2.2.20]
  PSEEN3706: Lipoprotein releasing system transmembrane protein LolE [K09808]
  PSEEN3708: lipoprotein releasing system transmembrane protein LolC [K09808]
  PSEEN3707: lipoprotein releasing system, ATP-binding protein LolD [K09810; EC 7.6.2.-]
  ccmD (PSEEN3779): cytochrome c-type biogenesis protein CcmD [K02196]
  ccmC (PSEEN3780): cytochrome c-type biogenesis protein CcmC; heme ABC export system, permease protein [K02195]
  ccmB (PSEEN3781): heme ABC export system, permease protein CcmB [K02194]
  ccmA (PSEEN3782): heme ABC export system, ATP-binding protein CcmA [K02193; EC 7.6.2.5]
  conserved hypothetical protein (PSEEN4442): putative membrane protein [K07091]
  PSEEN4441: conserved hypothetical protein, putative membrane protein [K11720]
  PSEEN1094: putative ABC transporter, ATP-binding protein [K06861; EC 7.5.2.5]
  ftsX (PSEEN0302): Cell division protein FtsX [K09811]
  ftsE (PSEEN0301): Cell division ATP binding protein FtsE. [K09812]
  PSEEN2498: putative ABC transporter, permease/ATP-binding protein [K14698; EC 7.-.-.-]
  PSEEN2497: putative ABC transporter, permease/ATP-binding protein [K14699; EC 7.-.-.-]
  msbA (PSEEN4987): lipid A export ATP-binding/permease protein msbA [K11085; EC 7.5.2.6]
  PSEEN4080: putative type I toxin efflux ATP-binding membrane protein [K13409]
  PSEEN3964: putative ABC transporter, ATP-binding protein/permease protein [K18893]
  PSEEN0144: putative type I toxin efflux ATP-binding protein [K12541]
  PSEEN3928: putative multidrug/toxin efflux protein, ATP binding and membrane protein [K12541]
  aprD (PSEEN1552): alkaline protease (aprA) secretion protein aprD [K12536]
  hasD (PSEEN4764): heme acquisition ABC transporter HasD, ATP binding protein [K12536]
  macB (PSEEN3042): macrolide ABC efflux protein MacB [K05685; EC 7.6.2.-]
  PSEEN3665: putative efflux ABC transporter, ATP-binding/permease protein [K05685; EC 7.6.2.-]
  pvdE (PSEEN3224): pyoverdine ABC export system, permease/ATP-binding protein [K06160]
  PSEEN1831: putative ABC efflux transporter, permease/ATP-binding protein [K02471]
